Purine metabolism - Thermogladius calderae
KEGG pathway thg00230
Organism: Thermogladius calderae (Prokaryotes > Archaea > Thermoproteota > Thermogladius)
Genes are placed on KEGG's reference pathway by orthology. The organism may not use every step.
Class: Metabolism > Nucleotide metabolism

## Guanine ribonucleotide biosynthesis, IMP => GDP,GTP (module M00050, partly present)
1) IMP => Xanthosine 5'-phosphate. Reaction R01130. No gene is listed for this step.
2) Xanthosine 5'-phosphate => GMP. ATP + Xanthosine 5'-phosphate + Ammonia <=> AMP + Diphosphate + GMP (R01230, EC 6.3.5.2). Catalysed by GMP synthase (glutamine-hydrolysing): TCELL_1039. Alternatively: ATP + Xanthosine 5'-phosphate + L-Glutamine + H2O <=> AMP + Diphosphate + GMP + L-Glutamate (R01231, EC 6.3.5.2). Catalysed by GMP synthase (glutamine-hydrolysing): TCELL_1039.
3) GMP <=> GDP. Reaction R00332. No gene is listed for this step.
4) GDP <=> GTP. ATP + GDP <=> ADP + GTP (R00330, EC 2.7.4.6). Catalysed by nucleoside-diphosphate kinase: TCELL_0543.

## Adenine ribonucleotide biosynthesis, IMP => ADP,ATP (module M00049, partly present)
1) IMP => N6-(1,2-Dicarboxyethyl)-AMP. Reaction R01135. No gene is listed for this step.
2) N6-(1,2-Dicarboxyethyl)-AMP => AMP. Reaction R01083. No gene is listed for this step.
3) AMP <=> ADP. ATP + AMP <=> 2 ADP (R00127, EC 2.7.4.3). Catalysed by adenylate kinase: TCELL_0671; adenylate kinase: TCELL_0511.
4) ADP <=> ATP. ATP + NDP <=> ADP + Nucleoside triphosphate (R00331, EC 2.7.4.6). Catalysed by nucleoside-diphosphate kinase: TCELL_0543.

## Further reactions
* (S)-Allantoin <=> Allantoate. (S)-Allantoin + H2O <=> Allantoate (R02425, EC 3.5.2.5). Catalysed by allantoinase: TCELL_1076.
* D-Ribose 5-phosphate => 5-Phospho-alpha-D-ribose 1-diphosphate. ATP + D-Ribose 5-phosphate <=> AMP + 5-Phospho-alpha-D-ribose 1-diphosphate (R01049, EC 2.7.6.1). Catalysed by ribose-phosphate pyrophosphokinase: TCELL_0790, TCELL_0070.
* 1-(5'-Phosphoribosyl)-5-amino-4-imidazolecarboxamide <=> 5-Amino-4-imidazolecarboxyamide. 1-(5'-Phosphoribosyl)-5-amino-4-imidazolecarboxamide + Diphosphate <=> 5-Amino-4-imidazolecarboxyamide + 5-Phospho-alpha-D-ribose 1-diphosphate (R04378, EC 2.4.2.7). Catalysed by adenine phosphoribosyltransferase: TCELL_0236.
* Adenine => Hypoxanthine. Adenine + H2O <=> Hypoxanthine + Ammonia (R01244, EC 3.5.4.2). Catalysed by adenine deaminase: TCELL_0640, TCELL_0099.
* dAMP <=> dADP. ATP + dAMP <=> ADP + dADP (R01547, EC 2.7.4.3). Catalysed by adenylate kinase: TCELL_0671; adenylate kinase: TCELL_0511.
* dADP <=> dATP. ATP + dADP <=> ADP + dATP (R01137, EC 2.7.4.6). Catalysed by nucleoside-diphosphate kinase: TCELL_0543.
* AMP <=> Adenine. AMP + Diphosphate <=> Adenine + 5-Phospho-alpha-D-ribose 1-diphosphate (R00190, EC 2.4.2.7). Catalysed by adenine phosphoribosyltransferase: TCELL_0236.
* AMP => Adenine. AMP + Orthophosphate <=> Adenine + D-Ribose 1,5-bisphosphate (R10836, EC 2.4.2.57). Catalysed by AMP phosphorylase: TCELL_1247.
* Carbamoyl phosphate => HCO3- + Ammonia. ATP + Ammonia + HCO3- <=> ADP + Carbamoyl phosphate + H2O (R00150, EC 2.7.2.2). Catalysed by carbamate kinase: TCELL_1369.
* ADP => P1,P4-Bis(5'-adenosyl)tetraphosphate. ADP + ATP <=> Orthophosphate + P1,P4-Bis(5'-adenosyl)tetraphosphate (R00126, EC 2.7.7.53). Catalysed by ATP adenylyltransferase: TCELL_0232.
* ATP => ADP. ATP + H2O <=> ADP + Orthophosphate (R00086, EC 3.6.1.15). Catalysed by nucleoside-triphosphatase: TCELL_0057.
* ATP => 3',5'-Cyclic AMP. ATP <=> 3',5'-Cyclic AMP + Diphosphate (R00089, EC 4.6.1.1). Catalysed by adenylate cyclase, class 2: TCELL_0594.
* ATP => dATP. ATP + Formate <=> dATP + CO2 + H2O (R11634, EC 1.1.98.6). Catalysed by ribonucleoside-triphosphate reductase (formate): TCELL_0372.
* dGDP <=> dGTP. ATP + dGDP <=> ADP + dGTP (R01857, EC 2.7.4.6). Catalysed by nucleoside-diphosphate kinase: TCELL_0543.
* dGTP => dGMP. dGTP + H2O <=> dGMP + Diphosphate (R01855, EC 3.6.1.-). Catalysed by XTP/dITP diphosphohydrolase: TCELL_0555.
* dZDP => dZTP. dZDP + ATP <=> dZTP + ADP (R12853, EC 2.7.4.6). Catalysed by nucleoside-diphosphate kinase: TCELL_0543.
* GTP => 3',5'-Cyclic GMP. GTP <=> 3',5'-Cyclic GMP + Diphosphate (R00434, EC 4.6.1.1). Catalysed by adenylate cyclase, class 2: TCELL_0594.
* GTP => dGTP. GTP + Formate <=> dGTP + CO2 + H2O (R11633, EC 1.1.98.6). Catalysed by ribonucleoside-triphosphate reductase (formate): TCELL_0372.
* ITP => IDP. ITP + H2O <=> IDP + Orthophosphate (R00719, EC 3.6.1.73). Catalysed by inosine/xanthosine triphosphatase: TCELL_1117.
* IDP <=> ITP. ATP + IDP <=> ADP + ITP (R00722, EC 2.7.4.6). Catalysed by nucleoside-diphosphate kinase: TCELL_0543.
* ITP => IMP. ITP + H2O <=> IMP + Diphosphate (R00720, EC 3.6.1.66). Catalysed by XTP/dITP diphosphohydrolase: TCELL_0555.
* ADP-ribose => D-Ribose 5-phosphate. ADP-ribose + H2O <=> AMP + D-Ribose 5-phosphate (R01054, EC 3.6.1.13, 3.6.1.-). Catalysed by ADP-ribose diphosphatase: TCELL_0587.
* alpha-D-Ribose 1-phosphate <=> D-Ribose 5-phosphate (R01057, EC 5.4.2.2, 5.4.2.7). Catalysed by phosphomannomutase / phosphoglucomutase: TCELL_0030, TCELL_0943; phosphopentomutase: TCELL_1240.
* XTP => Xanthosine 5'-phosphate. XTP + H2O <=> Xanthosine 5'-phosphate + Diphosphate (R02720, EC 3.6.1.66). Catalysed by XTP/dITP diphosphohydrolase: TCELL_0555.
* dIDP <=> dITP. ATP + dIDP <=> ADP + dITP (R03530, EC 2.7.4.6). Catalysed by nucleoside-diphosphate kinase: TCELL_0543.
* dITP => 2'-Deoxyinosine 5'-phosphate. dITP + H2O <=> 2'-Deoxyinosine 5'-phosphate + Diphosphate (R03531, EC 3.6.1.66). Catalysed by XTP/dITP diphosphohydrolase: TCELL_0555.
* Adenylyl sulfate => P1,P4-Bis(5'-adenosyl)tetraphosphate. Adenylyl sulfate + ATP <=> Sulfate + P1,P4-Bis(5'-adenosyl)tetraphosphate (R01618, EC 2.7.7.53). Catalysed by ATP adenylyltransferase: TCELL_0232.

## Modules complete in this genome
* PRPP biosynthesis, ribose-5P => PRPP (M00005)
* Pentose bisphosphate pathway (nucleoside degradation), archaea, nucleoside/NMP => 3-PGA/glycerone phosphate (M00968)
